L-phenylalanine biosynthesis in Luteimonas terrae

Class: Amino-acid biosynthesis. Proteins placed by automatic annotation (unreviewed entries).

Sub-pathway: phenylpyruvate from prephenate
Step 1 of 1: prephenate dehydratase (EC 4.2.1.51); chorismate mutase (EC 5.4.99.5). Genes: pheA (E2F49_03305, A0A4R5UCT9)
  prephenate + H(+) = 3-phenylpyruvate + CO2 + H2O [RHEA:21648]
  chorismate = prephenate [RHEA:13897]
